Protein lipoylation via exogenous pathway in Onchocerca flexuosa

Class: Protein modification. Proteins placed by automatic annotation (unreviewed entries).

Other members. Genes: OFLC_LOCUS6266 (A0A183HFK4), OFLC_LOCUS10520 (A0A183HSQ9), X798_07180 (A0A238BLB1)
